A KEGG organism pathway
Organism: Francisella opportunistica (Prokaryotes > Bacteria > other Gammaproteobacteria > Francisella)
Genes are placed on KEGG's reference pathway by orthology. The organism may not use every step.

Reaction sequence 1 (genes listed for only part of it)
1. CO2 + D-Ribulose 1,5-bisphosphate => 3-Phospho-D-glycerate. Reaction R00024. No gene is listed for this step.
2. 3-Phospho-D-glycerate => 3-Phospho-D-glyceroyl phosphate. ATP + 3-Phospho-D-glycerate <=> ADP + 3-Phospho-D-glyceroyl phosphate (R01512, EC 2.7.2.3). Catalysed by phosphoglycerate kinase: pgk (CGC45_02310).
3. 3-Phospho-D-glyceroyl phosphate => D-Glyceraldehyde 3-phosphate. D-Glyceraldehyde 3-phosphate + Orthophosphate + NAD+ <=> 3-Phospho-D-glyceroyl phosphate + NADH + H+ (R01061, EC 1.2.1.12). Catalysed by glyceraldehyde 3-phosphate dehydrogenase (phosphorylating): gap (CGC45_02305).
4. D-Glyceraldehyde 3-phosphate <=> Glycerone phosphate (R01015, EC 5.3.1.1). Catalysed by triosephosphate isomerase (TIM): CGC45_08075.
5. D-Glyceraldehyde 3-phosphate + Glycerone phosphate => D-Fructose 1,6-bisphosphate. D-Fructose 1,6-bisphosphate <=> Glycerone phosphate + D-Glyceraldehyde 3-phosphate (R01068, EC 4.1.2.13). Catalysed by fructose-bisphosphate aldolase, class II: CGC45_02320.
6. D-Fructose 1,6-bisphosphate => D-Fructose 6-phosphate. D-Fructose 1,6-bisphosphate + H2O <=> D-Fructose 6-phosphate + Orthophosphate (R00762, EC 3.1.3.11). Catalysed by fructose-1,6-bisphosphatase II: glpX (CGC45_07430).
7. D-Fructose 6-phosphate + D-Glyceraldehyde 3-phosphate <=> D-Erythrose 4-phosphate + D-Xylulose 5-phosphate (R01067, EC 2.2.1.1). Catalysed by transketolase: tkt (CGC45_02300).
8. D-Erythrose 4-phosphate + Glycerone phosphate => Sedoheptulose 1,7-bisphosphate. Sedoheptulose 1,7-bisphosphate <=> Glycerone phosphate + D-Erythrose 4-phosphate (R01829, EC 4.1.2.13). Catalysed by fructose-bisphosphate aldolase, class II: CGC45_02320.
9. From the product of step 7: D-Erythrose 4-phosphate + D-Fructose 6-phosphate => Sedoheptulose 7-phosphate + D-Glyceraldehyde 3-phosphate. Sedoheptulose 7-phosphate + D-Glyceraldehyde 3-phosphate <=> D-Erythrose 4-phosphate + D-Fructose 6-phosphate (R08575, EC 2.2.1.2). Catalysed by transaldolase: tal (CGC45_04565).
10. From the product of step 8: Sedoheptulose 1,7-bisphosphate => Sedoheptulose 7-phosphate. Reaction R01845. No gene is listed for this step.
11. Sedoheptulose 7-phosphate + D-Glyceraldehyde 3-phosphate <=> D-Ribose 5-phosphate + D-Xylulose 5-phosphate (R01641, EC 2.2.1.1). Catalysed by transketolase: tkt.
12. D-Ribose 5-phosphate <=> D-Ribulose 5-phosphate (R01056, EC 5.3.1.6). Catalysed by ribose 5-phosphate isomerase A: CGC45_03260.
13. From the product of step 11: D-Xylulose 5-phosphate => D-Ribulose 5-phosphate. D-Ribulose 5-phosphate <=> D-Xylulose 5-phosphate (R01529, EC 5.1.3.1). Catalysed by ribulose-phosphate 3-epimerase: rpe (CGC45_03015).
14. D-Ribulose 5-phosphate => D-Ribulose 1,5-bisphosphate. Reaction R01523. No gene is listed for this step.

Further reactions
- Oxaloacetate => (S)-Malate. (S)-Malate + NAD+ <=> Oxaloacetate + NADH + H+ (R00342, EC 1.1.1.37). Catalysed by malate dehydrogenase: mdh (CGC45_03715).
- Pyruvate => Phosphoenolpyruvate. ATP + Pyruvate + Orthophosphate <=> AMP + Phosphoenolpyruvate + Diphosphate (R00206, EC 2.7.9.1). Catalysed by pyruvate, orthophosphate dikinase: CGC45_00145.
- Oxaloacetate => Phosphoenolpyruvate. ATP + Oxaloacetate <=> ADP + Phosphoenolpyruvate + CO2 (R00341, EC 4.1.1.49). Catalysed by phosphoenolpyruvate carboxykinase (ATP): CGC45_06305.

This pathway is Carbon fixation in photosynthetic organisms - Francisella opportunistica.
KEGG pathway foo00710
Class: Metabolism > Energy metabolism
